Purine nucleoside salvage in Brachybacterium alimentarium

Class: Purine metabolism. Proteins placed by automatic annotation (unreviewed entries).

Member: purine-nucleoside phosphorylase (EC 2.4.2.1). Genes: CIK66_09810 (A0A2A3YIP5)
  a purine 2'-deoxy-D-ribonucleoside + phosphate = a purine nucleobase + 2-deoxy-alpha-D-ribose 1-phosphate [RHEA:36431]
